CDP-diacylglycerol biosynthesis in Salsuginibacillus halophilus

Class: Phospholipid metabolism. Proteins placed by automatic annotation (unreviewed entries).

Sub-pathway: CDP-diacylglycerol from sn-glycerol 3-phosphate
Step 3 of 3: phosphatidate cytidylyltransferase (EC 2.7.7.41). Genes: B0H94_101132 (A0A2P8HY98)
  a 1,2-diacyl-sn-glycero-3-phosphate + CTP + H(+) = a CDP-1,2-diacyl-sn-glycerol + diphosphate [RHEA:16229]
